Organism: Zoysia japonica ssp. nagirizaki
Source: MapMan bin assignment (PLAZA 5.0)

Proteome (145):
Zjn_sc00078.1.g01640.1.sm.mkhc, Zjn_sc00027.1.g03140.1.am.mkhc, Zjn_sc00090.1.g00340.1.sm.mkhc, Zjn_sc00013.1.g03570.1.sm.mkhc, Zjn_sc00020.1.g05750.1.sm.mkhc, Zjn_sc00031.1.g01900.1.sm.mkhc, Zjn_sc00015.1.g07060.1.sm.mkhc, Zjn_sc00014.1.g03240.1.sm.mkhc, Zjn_sc00038.1.g02540.1.sm.mkhc, Zjn_sc00027.1.g02160.1.sm.mkhc, Zjn_sc00043.1.g00970.1.sm.mkhc, Zjn_sc00004.1.g00800.1.sm.mk, Zjn_sc00068.1.g02380.1.sm.mkhc, Zjn_sc00071.1.g01330.1.am.mkhc, Zjn_sc00071.1.g01250.1.am.mkhc, Zjn_sc00007.1.g01970.1.am.mkhc, Zjn_sc00056.1.g01580.1.sm.mkhc, Zjn_sc00049.1.g01920.1.sm.mkhc, Zjn_sc00017.1.g07630.1.sm.mkhc, Zjn_sc00047.1.g00780.1.am.mk, Zjn_sc00138.1.g00930.1.am.mk, Zjn_sc00015.1.g06220.1.sm.mkhc, Zjn_sc00022.1.g05200.1.sm.mkhc, Zjn_sc00155.1.g00480.1.sm.mkhc, Zjn_sc00078.1.g02240.1.sm.mkhc,
Zjn_sc00063.1.g01870.1.sm.mkhc, Zjn_sc00002.1.g14690.1.sm.mkhc, Zjn_sc00017.1.g07510.1.am.mkhc, Zjn_sc00016.1.g00670.1.sm.mkhc, Zjn_sc00008.1.g07540.1.sm.mkhc, Zjn_sc00071.1.g02380.1.am.mkhc, Zjn_sc00018.1.g01010.1.sm.mkhc, Zjn_sc00018.1.g00140.1.sm.mkhc, Zjn_sc00016.1.g04050.1.sm.mkhc, Zjn_sc00007.1.g08800.1.sm.mkhc, Zjn_sc00051.1.g01440.1.sm.mkhc, Zjn_sc00142.1.g00100.1.sm.mkhc, Zjn_sc00029.1.g06190.1.sm.mkhc, Zjn_sc00078.1.g03150.1.sm.mkhc, Zjn_sc00097.1.g01180.1.am.mkhc, Zjn_sc00194.1.g00280.1.sm.mk, Zjn_sc00146.1.g00330.1.sm.mkhc, Zjn_sc00008.1.g01350.1.sm.mkhc, Zjn_sc00008.1.g08470.1.sm.mkhc, Zjn_sc00007.1.g12070.1.am.mkhc, Zjn_sc00049.1.g02640.1.am.mkhc, Zjn_sc00020.1.g03050.1.sm.mkhc, Zjn_sc00004.1.g14030.1.sm.mkhc, Zjn_sc00005.1.g08130.1.sm.mkhc, Zjn_sc00030.1.g02460.1.sm.mkhc,
Zjn_sc00001.1.g03910.1.am.mk, Zjn_sc00056.1.g00230.1.am.mkhc, Zjn_sc00039.1.g03490.1.sm.mkhc, Zjn_sc00008.1.g08810.1.sm.mkhc, Zjn_sc00030.1.g03110.1.sm.mkhc, Zjn_sc00001.1.g09760.1.sm.mkhc, Zjn_sc00006.1.g05740.1.sm.mkhc, Zjn_sc00138.1.g00020.1.am.mkhc, Zjn_sc00017.1.g05130.1.sm.mkhc, Zjn_sc00014.1.g06440.1.sm.mkhc, Zjn_sc00007.1.g02660.1.sm.mkhc, Zjn_sc00004.1.g08980.1.sm.mk, Zjn_sc00004.1.g10920.1.am.mk, Zjn_sc00067.1.g01630.1.am.mkhc, Zjn_sc00292.1.g00050.1.sm.mkhc, Zjn_sc00004.1.g09390.1.sm.mkhc, Zjn_sc00205.1.g00340.1.sm.mkhc, Zjn_sc00026.1.g01500.1.am.mkhc, Zjn_sc00004.1.g01510.1.sm.mkhc, Zjn_sc00029.1.g02230.1.sm.mkhc, Zjn_sc00017.1.g01890.1.sm.mkhc, Zjn_sc00184.1.g00050.1.am.mkhc, Zjn_sc00008.1.g08840.1.am.mk, Zjn_sc00015.1.g01870.1.sm.mkhc, Zjn_sc00034.1.g04450.1.sm.mkhc,
Zjn_sc00013.1.g06140.1.sm.mkhc, Zjn_sc00098.1.g00370.1.sm.mkhc, Zjn_sc00014.1.g00790.1.sm.mkhc, Zjn_sc00051.1.g01310.1.sm.mkhc, Zjn_sc00001.1.g08340.1.am.mkhc, Zjn_sc00023.1.g06980.1.sm.mkhc, Zjn_sc00017.1.g00230.1.am.mkhc, Zjn_sc00024.1.g01130.1.am.mkhc, Zjn_sc00051.1.g01320.1.sm.mkhc, Zjn_sc00003.1.g01380.1.am.mkhc, Zjn_sc00014.1.g04700.1.sm.mkhc, Zjn_sc00025.1.g04220.1.am.mkhc, Zjn_sc00012.1.g02050.1.am.mkhc, Zjn_sc00018.1.g01210.1.sm.mkhc, Zjn_sc00128.1.g00810.1.sm.mkhc, Zjn_sc00037.1.g01770.1.am.mkhc, Zjn_sc00028.1.g01580.1.sm.mkhc, Zjn_sc00138.1.g00400.1.am.mkhc, Zjn_sc00012.1.g06320.1.sm.mkhc, Zjn_sc00043.1.g02850.1.am.mkhc, Zjn_sc00090.1.g01410.1.sm.mkhc, Zjn_sc00066.1.g02530.1.sm.mkhc, Zjn_sc00014.1.g04240.1.sm.mkhc, Zjn_sc09745.1.g00010.1.am.mk, Zjn_sc00044.1.g01590.1.am.mk,
Zjn_sc00001.1.g01140.1.sm.mkhc, Zjn_sc00044.1.g04570.1.sm.mkhc, Zjn_sc00003.1.g12840.1.sm.mkhc, Zjn_sc00030.1.g02850.1.am.mk, Zjn_sc00071.1.g00710.1.sm.mkhc, Zjn_sc03289.1.g00010.1.am.mkhc, Zjn_sc00005.1.g06260.1.am.mk, Zjn_sc00063.1.g02910.1.sm.mkhc, Zjn_sc00023.1.g04020.1.am.mk, Zjn_sc00023.1.g01990.1.sm.mkhc, Zjn_sc00004.1.g09690.1.am.mkhc, Zjn_sc00044.1.g04520.1.am.mkhc, Zjn_sc00013.1.g04380.1.sm.mkhc, Zjn_sc00037.1.g02850.1.sm.mkhc, Zjn_sc00063.1.g03380.1.sm.mkhc, Zjn_sc00011.1.g04080.1.am.mk, Zjn_sc00022.1.g03070.1.sm.mkhc, Zjn_sc00152.1.g00280.1.sm.mkhc, Zjn_sc00009.1.g03810.1.am.mkhc, Zjn_sc00009.1.g11850.1.sm.mkhc, Zjn_sc00025.1.g03400.1.sm.mkhc, Zjn_sc00047.1.g01490.1.sm.mkhc, Zjn_sc00029.1.g01420.1.sm.mkhc, Zjn_sc01965.1.g00010.1.am.mkhc, Zjn_sc00152.1.g00110.1.sm.mkhc,
Zjn_sc00012.1.g02840.1.sm.mkhc, Zjn_sc00001.1.g01060.1.sm.mkhc, Zjn_sc00006.1.g00820.1.sm.mkhc, Zjn_sc00002.1.g01860.1.sm.mkhc, Zjn_sc00017.1.g05200.1.sm.mk, Zjn_sc00147.1.g00530.1.am.mkhc, Zjn_sc00003.1.g00950.1.sm.mkhc, Zjn_sc00141.1.g00890.1.sm.mkhc, Zjn_sc00078.1.g01140.1.sm.mkhc, Zjn_sc00066.1.g02010.1.sm.mkhc, Zjn_sc00078.1.g02210.1.sm.mkhc, Zjn_sc00012.1.g05610.1.sm.mkhc, Zjn_sc00060.1.g00140.1.sm.mkhc, Zjn_sc00063.1.g02810.1.am.mkhc, Zjn_sc00060.1.g01630.1.sm.mkhc, Zjn_sc00045.1.g03300.1.sm.mk, Zjn_sc00061.1.g01460.1.am.mkhc, Zjn_sc00056.1.g02290.1.am.mkhc, Zjn_sc00147.1.g00510.1.am.mkhc, Zjn_sc00157.1.g00080.1.sm.mkhc

Processome (45):
Zjn_sc03109.1.g00010.1.am.mkhc, Zjn_sc00044.1.g03310.1.sm.mkhc, Zjn_sc00044.1.g01050.1.sm.mkhc, Zjn_sc00060.1.g02090.1.sm.mkhc, Zjn_sc00016.1.g04490.1.am.mkhc, Zjn_sc00007.1.g06310.1.sm.mkhc, Zjn_sc00088.1.g00570.1.sm.mkhc, Zjn_sc00028.1.g04400.1.am.mkhc, Zjn_sc00071.1.g00310.1.sm.mkhc, Zjn_sc00008.1.g01850.1.sm.mkhc, Zjn_sc00159.1.g00030.1.am.mkhc, Zjn_sc00103.1.g00740.1.sm.mkhc, Zjn_sc00049.1.g02870.1.sm.mkhc, Zjn_sc00008.1.g07550.1.am.mkhc, Zjn_sc00002.1.g16210.1.sm.mkhc, Zjn_sc00013.1.g01150.1.sm.mkhc, Zjn_sc00171.1.g00270.1.am.mkhc, Zjn_sc00013.1.g08260.1.sm.mkhc, Zjn_sc13144.1.g00010.1.sm.mk, Zjn_sc00008.1.g08360.1.sm.mk, Zjn_sc00010.1.g01380.1.am.mkhc, Zjn_sc00200.1.g00360.1.sm.mkhc, Zjn_sc00003.1.g14130.1.sm.mkhc, Zjn_sc00003.1.g00800.1.sm.mkhc, Zjn_sc00017.1.g07930.1.am.mkhc,
Zjn_sc00019.1.g03550.1.sm.mk, Zjn_sc00015.1.g08230.1.sm.mkhc, Zjn_sc03803.1.g00010.1.sm.mk, Zjn_sc00166.1.g00090.1.am.mkhc, Zjn_sc00092.1.g01190.1.sm.mkhc, Zjn_sc00058.1.g02200.1.sm.mkhc, Zjn_sc00014.1.g01040.1.sm.mkhc, Zjn_sc00006.1.g02860.1.sm.mkhc, Zjn_sc00001.1.g02470.1.sm.mkhc, Zjn_sc00078.1.g03500.1.am.mkhc, Zjn_sc00068.1.g01790.1.sm.mkhc, Zjn_sc00060.1.g00890.1.am.mkhc, Zjn_sc00064.1.g00150.1.sm.mk, Zjn_sc00098.1.g00630.1.am.mkhc, Zjn_sc00091.1.g00170.1.am.mkhc, Zjn_sc00016.1.g00530.1.sm.mkhc, Zjn_sc00039.1.g00150.1.sm.mk, Zjn_sc00026.1.g02170.1.sm.mkhc, Zjn_sc00105.1.g00860.1.sm.mkhc, Zjn_sc00027.1.g05310.1.sm.mkhc

MapMan bin: Protein biosynthesis > ribosome biogenesis > large ribosomal subunit (LSU)
Identifier: 17.1.2
Parent bin: Protein biosynthesis > ribosome biogenesis
Child terms with annotated genes: Protein biosynthesis > ribosome biogenesis > large ribosomal subunit (LSU) > LSU proteome (145); Protein biosynthesis > ribosome biogenesis > large ribosomal subunit (LSU) > LSU processome (45)
